UDP-alpha-D-xylose biosynthesis in Anaerolinea thermophila UNI-1

Class: Nucleotide-sugar biosynthesis. Proteins placed by automatic annotation (unreviewed entries).

Other members. Genes: ANT_11670 (E8N437)
